# RNA processing > pre-mRNA splicing > spliceosome assembly and disassembly > RNA helicase activities > RNA helicase (Prp2)

Organism: Erigeron canadensis
Source: MapMan bin assignment (PLAZA 5.0)

Genes assigned to this bin (2):
- ECA238G0411
- ECA232G2775

Identifier: 16.2.7.1.5
Parent bin: RNA processing > pre-mRNA splicing > spliceosome assembly and disassembly > RNA helicase activities
